Organism: Granulicella arctica. Proteins placed by automatic annotation (unreviewed entries).

Sub-pathway: UDP from UMP (UMPK route)
Step 1 of 1: UMP kinase (EC 2.7.4.22). Genes: pyrH (HDF17_001554, A0A7Y9PG38)
  UMP + ATP = UDP + ADP [RHEA:24400]

Sub-pathway: CTP from UDP
Step 2 of 2: CTP synthase (glutamine hydrolyzing) (EC 6.3.4.2). Genes: HDF17_002006 (A0A7Y9PIC4)
  UTP + L-glutamine + ATP + H2O = CTP + L-glutamate + ADP + phosphate + 2 H(+) [RHEA:26426]
Step 2 of 2: CTP synthase (glutamine hydrolyzing) (EC 6.3.4.2). Genes: pyrG (HDF17_000513, A0A7Y9PE36)
  UTP + L-glutamine + ATP + H2O = CTP + L-glutamate + ADP + phosphate + 2 H(+) [RHEA:26426]
  UTP + NH4(+) + ATP = CTP + ADP + phosphate + 2 H(+) [RHEA:16597]
  L-glutamine + H2O = L-glutamate + NH4(+) [RHEA:15889]

Pathway: CTP biosynthesis via de novo pathway (pyrimidine metabolism) in Granulicella arctica.
